# Peptidoglycan biosynthesis - Thiomicrolovo sulfuroxydans
KEGG pathway tsul00550
Organism: Thiomicrolovo sulfuroxydans (Prokaryotes > Bacteria > Campylobacterota > Thiomicrolovo)
The steps and any description are KEGG's general ones. This genome's genes are matched to them by orthology.
Only part of this genome's gene assignments is listed here.
Class: Metabolism > Glycan biosynthesis and metabolism

Peptidoglycan is a macromolecule made of long aminosugar strands cross-linked by short peptides. It forms the cell wall in bacteria surrounding the cytoplasmic membrane. The glycan strands are typically comprised of repeating N-acetylglucosamine (GlcNAc) and N-acetylmuramic acid (MurNAc) disaccharides. Each MurNAc is linked to a peptide of three to five amino acid residues. Disaccharide subunits are first assembled on the cytoplasmic side of the bacterial membrane on a polyisoprenoid anchor (lipid I and II). Polymerization of disaccharide subunits by transglycosylases and cross-linking of glycan strands by transpeptidases occur on the other side of the membrane. Bacterial cell wall biosynthesis inhibitors form a major class of antibiotics.

## Reactions
- UDP-N-acetyl-alpha-D-glucosamine => UDP-N-acetyl-3-(1-carboxyvinyl)-D-glucosamine. Phosphoenolpyruvate + UDP-N-acetyl-alpha-D-glucosamine <=> UDP-N-acetyl-3-(1-carboxyvinyl)-D-glucosamine + Orthophosphate (R00660, EC 2.5.1.7). Catalysed by UDP-N-acetylglucosamine 1-carboxyvinyltransferase: murA (LOH54_10305).
- UDP-N-acetyl-3-(1-carboxyvinyl)-D-glucosamine => UDP-N-acetylmuramate. UDP-N-acetylmuramate + NAD+ <=> UDP-N-acetyl-3-(1-carboxyvinyl)-D-glucosamine + NADH + H+ (R03191, EC 1.3.1.98). Catalysed by UDP-N-acetylmuramate dehydrogenase: LOH54_00865.
- UDP-N-acetylmuramate => UDP-N-acetylmuramoyl-L-alanine. ATP + UDP-N-acetylmuramate + L-Alanine <=> ADP + Orthophosphate + UDP-N-acetylmuramoyl-L-alanine (R03193, EC 6.3.2.8). Catalysed by UDP-N-acetylmuramate--alanine ligase: murC (LOH54_04515).
- UDP-N-acetylmuramoyl-L-alanine => UDP-N-acetylmuramoyl-L-alanyl-D-glutamate. ATP + UDP-N-acetylmuramoyl-L-alanine + D-Glutamate <=> ADP + Orthophosphate + UDP-N-acetylmuramoyl-L-alanyl-D-glutamate (R02783, EC 6.3.2.9). Catalysed by UDP-N-acetylmuramoylalanine--D-glutamate ligase: murD (LOH54_02285).
- UDP-N-acetylmuramoyl-L-alanyl-gamma-D-glutamyl-L-lysine + D-Alanyl-D-alanine => UDPMurNAc(oyl-L-Ala-D-gamma-Glu-L-Lys-D-Ala-D-Ala). ATP + UDP-N-acetylmuramoyl-L-alanyl-gamma-D-glutamyl-L-lysine + D-Alanyl-D-alanine <=> ADP + Orthophosphate + UDPMurNAc(oyl-L-Ala-D-gamma-Glu-L-Lys-D-Ala-D-Ala) (R04573, EC 6.3.2.10). Catalysed by UDP-N-acetylmuramoyl-tripeptide--D-alanyl-D-alanine ligase: LOH54_04435.
- UDPMurNAc(oyl-L-Ala-D-gamma-Glu-L-Lys-D-Ala-D-Ala) + di-trans,poly-cis-Undecaprenyl phosphate => MurAc(oyl-L-Ala-D-gamma-Glu-L-Lys-D-Ala-D-Ala)-diphospho-undecaprenol. UDPMurNAc(oyl-L-Ala-D-gamma-Glu-L-Lys-D-Ala-D-Ala) + di-trans,poly-cis-Undecaprenyl phosphate <=> UMP + MurAc(oyl-L-Ala-D-gamma-Glu-L-Lys-D-Ala-D-Ala)-diphospho-undecaprenol (R05629, EC 2.7.8.13). Catalysed by phospho-N-acetylmuramoyl-pentapeptide-transferase: mraY (LOH54_02290).
- MurAc(oyl-L-Ala-D-gamma-Glu-L-Lys-D-Ala-D-Ala)-diphospho-undecaprenol => Undecaprenyl-diphospho-N-acetylmuramoyl-(N-acetylglucosamine)-L-alanyl-gamma-D-glutamyl-L-lysyl-D-alanyl-D-alanine. MurAc(oyl-L-Ala-D-gamma-Glu-L-Lys-D-Ala-D-Ala)-diphospho-undecaprenol + UDP-N-acetyl-alpha-D-glucosamine <=> Undecaprenyl-diphospho-N-acetylmuramoyl-(N-acetylglucosamine)-L-alanyl-gamma-D-glutamyl-L-lysyl-D-alanyl-D-alanine + UDP (R05662, EC 2.4.1.227). Catalysed by UDP-N-acetylglucosamine--N-acetylmuramyl-(pentapeptide) pyrophosphoryl-undecaprenol N-acetylglucosamine transferase: murG (LOH54_02165).
- UDP-N-acetylmuramoyl-L-alanyl-D-glutamate => UDP-N-acetylmuramoyl-L-alanyl-gamma-D-glutamyl-meso-2,6-diaminopimelate. ATP + UDP-N-acetylmuramoyl-L-alanyl-D-glutamate + meso-2,6-Diaminoheptanedioate <=> ADP + Orthophosphate + UDP-N-acetylmuramoyl-L-alanyl-gamma-D-glutamyl-meso-2,6-diaminopimelate (R02788, EC 6.3.2.13). Catalysed by UDP-N-acetylmuramoyl-L-alanyl-D-glutamate--2,6-diaminopimelate ligase: LOH54_11845.
- UDP-N-acetylmuramoyl-L-alanyl-gamma-D-glutamyl-meso-2,6-diaminopimelate + D-Alanyl-D-alanine => UDP-N-acetylmuramoyl-L-alanyl-D-glutamyl-6-carboxy-L-lysyl-D-alanyl-D-alanine. ATP + UDP-N-acetylmuramoyl-L-alanyl-gamma-D-glutamyl-meso-2,6-diaminopimelate + D-Alanyl-D-alanine <=> ADP + Orthophosphate + UDP-N-acetylmuramoyl-L-alanyl-D-glutamyl-6-carboxy-L-lysyl-D-alanyl-D-alanine (R04617, EC 6.3.2.10). Catalysed by UDP-N-acetylmuramoyl-tripeptide--D-alanyl-D-alanine ligase: LOH54_04435.
- UDP-N-acetylmuramoyl-L-alanyl-D-glutamyl-6-carboxy-L-lysyl-D-alanyl-D-alanine + di-trans,poly-cis-Undecaprenyl phosphate => Undecaprenyl-diphospho-N-acetylmuramoyl-L-alanyl-D-glutamyl-meso-2,6-diaminopimeloyl-D-alanyl-D-alanine. UDP-N-acetylmuramoyl-L-alanyl-D-glutamyl-6-carboxy-L-lysyl-D-alanyl-D-alanine + di-trans,poly-cis-Undecaprenyl phosphate <=> UMP + Undecaprenyl-diphospho-N-acetylmuramoyl-L-alanyl-D-glutamyl-meso-2,6-diaminopimeloyl-D-alanyl-D-alanine (R05630, EC 2.7.8.13). Catalysed by phospho-N-acetylmuramoyl-pentapeptide-transferase: mraY.
- Undecaprenyl-diphospho-N-acetylmuramoyl-L-alanyl-D-glutamyl-meso-2,6-diaminopimeloyl-D-alanyl-D-alanine => Undecaprenyl-diphospho-N-acetylmuramoyl-(N-acetylglucosamine)-L-alanyl-D-glutamyl-meso-2,6-diaminopimeloyl-D-alanyl-D-alanine. Undecaprenyl-diphospho-N-acetylmuramoyl-L-alanyl-D-glutamyl-meso-2,6-diaminopimeloyl-D-alanyl-D-alanine + UDP-N-acetyl-alpha-D-glucosamine <=> Undecaprenyl-diphospho-N-acetylmuramoyl-(N-acetylglucosamine)-L-alanyl-D-glutamyl-meso-2,6-diaminopimeloyl-D-alanyl-D-alanine + UDP (R05032, EC 2.4.1.227). Catalysed by UDP-N-acetylglucosamine--N-acetylmuramyl-(pentapeptide) pyrophosphoryl-undecaprenol N-acetylglucosamine transferase: murG.
- UDP-N-acetyl-3-(1-carboxyvinyl)-D-glucosamine => UDP-N-acetylmuramate. UDP-N-acetylmuramate + NADP+ <=> UDP-N-acetyl-3-(1-carboxyvinyl)-D-glucosamine + NADPH + H+ (R03192, EC 1.3.1.98). Catalysed by UDP-N-acetylmuramate dehydrogenase: LOH54_00865.
- D-Alanine <=> D-Alanyl-D-alanine. ATP + 2 D-Alanine <=> ADP + Orthophosphate + D-Alanyl-D-alanine (R01150, EC 6.3.2.4). Catalysed by D-alanine-D-alanine ligase: LOH54_04425.
- trans,trans-Farnesyl diphosphate => di-trans,poly-cis-Undecaprenyl diphosphate. trans,trans-Farnesyl diphosphate + 8 Isopentenyl diphosphate <=> di-trans,poly-cis-Undecaprenyl diphosphate + 8 Diphosphate (R06447, EC 2.5.1.31). Catalysed by undecaprenyl diphosphate synthase: LOH54_05580.
- di-trans,poly-cis-Undecaprenyl diphosphate => di-trans,poly-cis-Undecaprenyl phosphate. di-trans,poly-cis-Undecaprenyl diphosphate + H2O <=> di-trans,poly-cis-Undecaprenyl phosphate + Orthophosphate (R05627, EC 3.6.1.27). Catalysed by undecaprenyl-diphosphatase: LOH54_01325.

## Other genes on the map
- LOH54_02150: penicillin-binding protein 2 [K03587; EC 3.4.16.4]
- LOH54_02160: FtsW/RodA/SpoVE family cell cycle protein [K03588; EC 2.4.99.28]
- LOH54_02210: PBP1A family penicillin-binding protein [K05366; EC 2.4.99.28, 3.4.16.4]
- mrdA (LOH54_06555): (GenBank) penicillin-binding protein 2 [K05515; EC 3.4.16.4]
- LOH54_03580: rod shape-determining protein RodA [K05837; EC 2.4.99.28]
